Organism: Reinekea thalattae. Proteins placed by automatic annotation (unreviewed entries).

Other members. Genes: acpP (FME95_02810, A0A5C8Z9I3)

Pathway: KDO(2)-lipid A biosynthesis (glycolipid biosynthesis) in Reinekea thalattae.
